MapMan bin: Lipid metabolism > fatty acid biosynthesis > acetyl-CoA generation > plastidial pyruvate kinase
Species: Durio zibethinus
Database: MapMan bin assignment (PLAZA 5.0)
Identifier: 5.1.2.1
Parent bin: Lipid metabolism > fatty acid biosynthesis > acetyl-CoA generation

Genes assigned to this bin (6):
Duzib084G0928, Duzib132G0216, Duzib151G0070, Duzib205G0435, Duzib211G0394, Duzib212G0243
